Organism: Lonicera japonica
Source: MapMan bin assignment (PLAZA 5.0)

Genes assigned to this bin (1):
- Lj1C850G7

MapMan bin: Vesicle trafficking > post-Golgi trafficking > vesicle tethering > TRAPP-II complex-specific components > component TRS130/CLUB
Identifier: 22.3.4.6.2
Parent bin: Vesicle trafficking > post-Golgi trafficking > vesicle tethering > TRAPP-II complex-specific components
